A KEGG organism pathway
Organism: Nitrosomonas ureae (Prokaryotes > Bacteria > Betaproteobacteria > Nitrosomonas)
Projected from a reference pathway through KEGG orthologs, so not all of it need apply to this organism.

## Reactions
beta-Alanine => Pantothenate. ATP + (R)-Pantoate + beta-Alanine <=> AMP + Diphosphate + Pantothenate (R02473, EC 6.3.2.1). Catalysed by pantoate--beta-alanine ligase: ATY38_04995.
3-Aminopropanal => beta-Alanine. 3-Aminopropanal + NAD+ + H2O <=> beta-Alanine + NADH + H+ (R00904, EC 1.2.1.3). Catalysed by aldehyde dehydrogenase (NAD+): ATY38_06905.
4-Aminobutyraldehyde => 4-Aminobutanoate. 4-Aminobutyraldehyde + NAD+ + H2O <=> 4-Aminobutanoate + NADH + H+ (R02549, EC 1.2.1.3). Catalysed by aldehyde dehydrogenase (NAD+): ATY38_06905.

Name of this pathway: beta-Alanine metabolism - Nitrosomonas ureae
KEGG pathway nur00410
Class: Metabolism > Metabolism of other amino acids
